Organism: Flavobacterium rivuli WB 3.3-2 = DSM 21788. Proteins placed by automatic annotation (unreviewed entries).

Member: aldose 1-epimerase (EC 5.1.3.3). Genes: Q765_12685 (A0A0A2M1R1), Q765_11630 (A0A0A2M3R8), Q765_02370 (A0A0A2M8H8), Q765_01465 (A0A0A2M8L5)
  alpha-D-glucose = beta-D-glucose [RHEA:10264]

Pathway: hexose metabolism (carbohydrate metabolism) in Flavobacterium rivuli WB 3.3-2 = DSM 21788.
